TRNA-queuosine biosynthesis in Tropheryma whipplei str. Twist

Class: tRNA modification. Proteins placed by automatic annotation (unreviewed entries).

Member: tRNA-guanosine(34) preQ1 transglycosylase (EC 2.4.2.29). Genes: tgt (TWT_152, Q83GU0)
  7-aminomethyl-7-carbaguanine + guanosine(34) in tRNA = 7-aminomethyl-7-carbaguanosine(34) in tRNA + guanine [RHEA:24104]
